Organism: Rufibacter immobilis. Proteins placed by automatic annotation (unreviewed entries).

Sub-pathway: UDP-alpha-D-glucuronate from UDP-alpha-D-glucose
Step 1 of 1: UDP-glucose 6-dehydrogenase (EC 1.1.1.22). Genes: EFA69_07050 (A0A3M9MZ89)
  UDP-alpha-D-glucose + 2 NAD(+) + H2O = UDP-alpha-D-glucuronate + 2 NADH + 3 H(+) [RHEA:23596]

Pathway: UDP-alpha-D-glucuronate biosynthesis (nucleotide-sugar biosynthesis) in Rufibacter immobilis.
